CDP-diacylglycerol biosynthesis in Stylophora pistillata

Class: Phospholipid metabolism. Proteins placed by automatic annotation (unreviewed entries).

Sub-pathway: CDP-diacylglycerol from sn-glycerol 3-phosphate
Step 3 of 3: phosphatidate cytidylyltransferase (EC 2.7.7.41). Genes: CDS1 (AWC38_SpisGene12427, A0A2B4S3E5)
  a 1,2-diacyl-sn-glycero-3-phosphate + CTP + H(+) = a CDP-1,2-diacyl-sn-glycerol + diphosphate [RHEA:16229]

Not placed at a step:
Other members. Genes: tamm41 (AWC38_SpisGene8461, A0A2B4S893)
